Pentose phosphate pathway in Litorivicinus lipolyticus IMCC 1097

Genome GCF_009650135.1 (Gammaproteobacteria); 6 of 8 orthologous groups present.

- Zwf, Glucose-6-phosphate dehydrogenase (COG0364; EC 1.1.1.49): GH975_RS00085 (WP_153712541.1, 491 aa)
- Pgl, 6-phosphogluconolactonase (COG0363; EC 3.1.1.31): GH975_RS00080 (WP_170272489.1, 230 aa)
- Rpe, Ribulose-5-phosphate 3-epimerase (COG0036; EC 5.1.3.1): GH975_RS11230 (WP_153714607.1, 223 aa)
- RpiA, Ribose 5-phosphate isomerase A (COG0120; EC 5.3.1.6): GH975_RS01435 (WP_153712799.1, 223 aa)
- TktA, Transketolase (COG0021; EC 2.2.1.1): GH975_RS01405 (WP_153712794.1, 664 aa), GH975_RS02605 (WP_153713020.1, 658 aa)
- TalB, Transaldolase (COG0176; EC 2.2.1.2): GH975_RS04685 (WP_170272541.1, 215 aa), GH975_RS08190 (WP_153714054.1, 315 aa)
Not found in this genome: Gnd (COG0362), RpiB (COG0698)
